MapMan bin: Protein biosynthesis > translation elongation > eEF1 aminoacyl-tRNA binding factor activity > eEF1B eEF1A-GDP-recycling complex > component eEF1B-gamma
Species: Actinidia chinensis
Database: MapMan bin assignment (PLAZA 5.0)
Identifier: 17.5.1.2.2
Parent bin: Protein biosynthesis > translation elongation > eEF1 aminoacyl-tRNA binding factor activity > eEF1B eEF1A-GDP-recycling complex

Genes assigned to this bin (7):
- Actinidia38988
- Actinidia00170
- Actinidia01614
- Actinidia15963
- Actinidia26180
- Actinidia26514
- Actinidia26181
